Triacylglycerol biosynthesis in Nelumbo nucifera

Class: Glycerolipid metabolism. Proteins placed by automatic annotation (unreviewed entries).

Member: diacylglycerol O-acyltransferase (EC 2.3.1.20). Genes: HUJ06_015647 (A0A822Z4Q5)
  an acyl-CoA + a 1,2-diacyl-sn-glycerol = a triacyl-sn-glycerol + CoA [RHEA:10868]
Member: diacylglycerol O-acyltransferase (EC 2.3.1.20); long-chain-alcohol O-fatty-acyltransferase (EC 2.3.1.75). Genes: LOC104586483 (A0A1U7YPS5), LOC104599408 (A0A1U8A038), LOC104605653 (A0A1U8AR51), LOC104604016 (A0A1U8ATQ9), LOC104608206 (A0A1U8AW79), LOC104606698 (A0A1U8B3P8), LOC104599409 (A0A1U8Q6H8), HUJ06_022438 (A0A822XQG7), HUJ06_024322 (A0A822XUU8), HUJ06_006901 (A0A822YXL9), HUJ06_013319 (A0A822Z7P0)
  an acyl-CoA + a 1,2-diacyl-sn-glycerol = a triacyl-sn-glycerol + CoA [RHEA:10868]
  a long chain fatty alcohol + a fatty acyl-CoA = a long-chain alcohol wax ester + CoA [RHEA:38443]
Other members. Genes: LOC104586668 (A0A1U7YQC8), HUJ06_018973 (A0A823A244)
